Organism: Glycomyces terrestris. Proteins placed by automatic annotation (unreviewed entries).

Member: glycine hydroxymethyltransferase (EC 2.1.2.1). Genes: glyA (EIW28_21450, A0A426US84)
  (6R)-5,10-methylene-5,6,7,8-tetrahydrofolate + glycine + H2O = (6S)-5,6,7,8-tetrahydrofolate + L-serine [RHEA:15481]
Member: methylenetetrahydrofolate reductase (NADH) (EC 1.5.1.54); methylenetetrahydrofolate reductase [NAD(P)H] (EC 1.5.1.20). Genes: metF (EIW28_09020, A0A426V1B9)
  (6S)-5-methyl-5,6,7,8-tetrahydrofolate + NAD(+) = (6R)-5,10-methylene-5,6,7,8-tetrahydrofolate + NADH + H(+) [RHEA:19821]
Member: methenyltetrahydrofolate cyclohydrolase (EC 3.5.4.9); methylenetetrahydrofolate dehydrogenase (NADP(+)) (EC 1.5.1.5). Genes: folD (EIW28_04420, A0A426V596)
  (6R)-5,10-methenyltetrahydrofolate + H2O = (6R)-10-formyltetrahydrofolate + H(+) [RHEA:23700]
  (6R)-5,10-methylene-5,6,7,8-tetrahydrofolate + NADP(+) = (6R)-5,10-methenyltetrahydrofolate + NADPH [RHEA:22812]

Pathway: tetrahydrofolate interconversion (one-carbon metabolism) in Glycomyces terrestris.
